Organism: Olea europaea var. sylvestris
Source: Oeuropaea_sylvestrisCyc enzyme list, placed on PMN pathways by enzyme name (computationally predicted pathway/genome database)

Steps:
1. ADP [in] + phosphate [in] + 4 H+ [out] <=> ATP [in] + H2O [in] + 3 H+ [in] (EC 7.1.2.2; location: inner membrane (sensu Gram-negative Bacteria))
   enzyme: ATP synthase, encoded by Oeu006575.2, Oeu000869.1, Oeu007215.1, Oeu010682.1, Oeu061163.1, Oeu064072.1, Oeu014581.1, Oeu026528.1, Oeu050821.1, Oeu059592.1, Oeu036130.1, Oeu020978.1, Oeu034676.1, Oeu045557.1, Oeu058369.1, Oeu051209.1, Oeu000359.1, Oeu012838.1, Oeu032121.1, Oeu040350.2, Oeu029163.1, Oeu012779.1, Oeu012800.1, Oeu018177.1, Oeu001061.1, Oeu044492.1, Oeu022567.1, Oeu001224.1, Oeu042382.1, Oeu049636.1, Oeu062878.3, Oeu043943.2, Oeu030840.1, Oeu039802.1, Oeu044322.1, Oeu004320.2, Oeu047573.1, Oeu050315.1, Oeu004819.1, Oeu038373.4, Oeu046457.1, Oeu023418.1, Oeu014404.1, Oeu049997.1, Oeu007683.1, Oeu059510.2, Oeu028779.1, Oeu028780.1, Oeu014265.1, Oeu033847.1, Oeu044196.1, Oeu048560.2, Oeu033846.1, Oeu018666.1, Oeu064206.1

Genes (55): Oeu006575.2, Oeu000869.1, Oeu007215.1, Oeu010682.1, Oeu061163.1, Oeu064072.1, Oeu014581.1, Oeu026528.1, Oeu050821.1, Oeu059592.1, Oeu036130.1, Oeu020978.1, Oeu034676.1, Oeu045557.1, Oeu058369.1, Oeu051209.1, Oeu000359.1, Oeu012838.1, Oeu032121.1, Oeu040350.2, Oeu029163.1, Oeu012779.1, Oeu012800.1, Oeu018177.1, Oeu001061.1, Oeu044492.1, Oeu022567.1, Oeu001224.1, Oeu042382.1, Oeu049636.1, Oeu062878.3, Oeu043943.2, Oeu030840.1, Oeu039802.1, Oeu044322.1, Oeu004320.2, Oeu047573.1, Oeu050315.1, Oeu004819.1, Oeu038373.4, Oeu046457.1, Oeu023418.1, Oeu014404.1, Oeu049997.1, Oeu007683.1, Oeu059510.2, Oeu028779.1, Oeu028780.1, Oeu014265.1, Oeu033847.1, Oeu044196.1, Oeu048560.2, Oeu033846.1, Oeu018666.1, Oeu064206.1

This is the pathway ATP biosynthesis

Identifier: PWY-7980
Pathway class: Generation of Precursor Metabolites and Energy
Linked pathways: ATP -> adenosine deoxyribonucleotides de novo biosynthesis II; ADP -> adenosine ribonucleotides de novo biosynthesis
Evidence in the reference record: experimental
